Monobactam biosynthesis - Chryseobacterium piperi
KEGG pathway cpip00261
Organism: Chryseobacterium piperi (Prokaryotes > Bacteria > Bacteroidota > Chryseobacterium)
Derived from the reference map by orthology, which does not show that the pathway is active here.
Class: Metabolism > Biosynthesis of other secondary metabolites

[Reactions]
* L-Aspartate => 4-Phospho-L-aspartate. ATP + L-Aspartate <=> ADP + 4-Phospho-L-aspartate (R00480, EC 2.7.2.4). Catalysed by aspartate kinase: CJF12_00240; bifunctional aspartokinase / homoserine dehydrogenase 1: CJF12_18080.
* Sulfate => Adenylyl sulfate. ATP + Sulfate <=> Diphosphate + Adenylyl sulfate (R00529, EC 2.7.7.4). Catalysed by sulfate adenylyltransferase subunit 1: CJF12_03775; sulfate adenylyltransferase subunit 2: CJF12_03780.
* Pyruvate + L-Aspartate 4-semialdehyde => (2S,4S)-4-Hydroxy-2,3,4,5-tetrahydrodipicolinate. L-Aspartate 4-semialdehyde + Pyruvate <=> (2S,4S)-4-Hydroxy-2,3,4,5-tetrahydrodipicolinate + H2O (R10147, EC 4.3.3.7). Catalysed by 4-hydroxy-tetrahydrodipicolinate synthase: CJF12_04625, CJF12_10215.
* (2S,4S)-4-Hydroxy-2,3,4,5-tetrahydrodipicolinate => 2,3,4,5-Tetrahydrodipicolinate. 2,3,4,5-Tetrahydrodipicolinate + NAD+ + H2O <=> (2S,4S)-4-Hydroxy-2,3,4,5-tetrahydrodipicolinate + NADH + H+ (R04198, EC 1.17.1.8). Catalysed by 4-hydroxy-tetrahydrodipicolinate reductase: CJF12_00980, dapB (CJF12_08960), dapB (CJF12_18715).
* (2S,4S)-4-Hydroxy-2,3,4,5-tetrahydrodipicolinate => 2,3,4,5-Tetrahydrodipicolinate. 2,3,4,5-Tetrahydrodipicolinate + NADP+ + H2O <=> (2S,4S)-4-Hydroxy-2,3,4,5-tetrahydrodipicolinate + NADPH + H+ (R04199, EC 1.17.1.8). Catalysed by 4-hydroxy-tetrahydrodipicolinate reductase: CJF12_00980, dapB.

[Other genes on the map]
* CJF12_12955: aspartate-semialdehyde dehydrogenase [K00133; EC 1.2.1.11]
